# Carbohydrate metabolism

Organism: Vaccinium macrocarpon
Source: MapMan bin assignment (PLAZA 5.0)

Carbohydrate metabolism > sucrose metabolism (50):
- vmacro00134
- vmacro00230
- vmacro00398
- vmacro00633
- vmacro00646
- vmacro00761
- vmacro01319
- vmacro01322
- vmacro01584
- vmacro01799
- vmacro02246
- vmacro02947
- vmacro03070
- vmacro03105
- vmacro05436
- vmacro05541
- vmacro06254
- vmacro06736
- vmacro07173
- vmacro07731
- vmacro08817
- vmacro09613
- vmacro09871
- vmacro09903
- vmacro10673
- vmacro10850
- vmacro11029
- vmacro11187
- vmacro11224
- vmacro13603
- vmacro13604
- vmacro13806
- vmacro14273
- vmacro14367
- vmacro15144
- vmacro15166
- vmacro15933
- vmacro15942
- vmacro16340
- vmacro17080
- vmacro17383
- vmacro18046
- vmacro18513
- vmacro18778
- vmacro19779
- vmacro20463
- vmacro20474
- vmacro20476
- vmacro21635
- vmacro21723

Carbohydrate metabolism > gluconeogenesis (6):
- vmacro01799
- vmacro03709
- vmacro05474
- vmacro08238
- vmacro15287
- vmacro21372

Carbohydrate metabolism > fermentation (9):
vmacro12817, vmacro00892, vmacro14092, vmacro12867, vmacro12818, vmacro00899, vmacro12866, vmacro01184, vmacro00895

Carbohydrate metabolism > plastidial glycolysis (10):
- vmacro01940
- vmacro10094
- vmacro02051
- vmacro06592
- vmacro04760
- vmacro21232
- vmacro01420
- vmacro18571
- vmacro15394
- vmacro12945

Carbohydrate metabolism > nucleotide sugar biosynthesis (45):
vmacro00176, vmacro00177, vmacro00227, vmacro00352, vmacro00438, vmacro00869, vmacro01324, vmacro02451, vmacro03125, vmacro03229, vmacro03380, vmacro03459, vmacro04289, vmacro05617, vmacro05786, vmacro05876, vmacro06042, vmacro07163, vmacro08168, vmacro08496, vmacro09416, vmacro10214, vmacro10397, vmacro10992, vmacro11348,
vmacro11975, vmacro12449, vmacro13412, vmacro13696, vmacro13893, vmacro14010, vmacro14383, vmacro14531, vmacro15011, vmacro16483, vmacro16585, vmacro18133, vmacro18421, vmacro18836, vmacro20106, vmacro20765, vmacro20791, vmacro21021, vmacro21668, vmacro23159

Carbohydrate metabolism > starch metabolism (55):
vmacro00377, vmacro00529, vmacro00727, vmacro01143, vmacro02996, vmacro03685, vmacro03968, vmacro04401, vmacro04624, vmacro04634, vmacro05173, vmacro05469, vmacro05527, vmacro05538, vmacro05656, vmacro05834, vmacro06387, vmacro06435, vmacro06437, vmacro06931, vmacro07208, vmacro07764, vmacro08784, vmacro09321, vmacro09698,
vmacro10255, vmacro11585, vmacro12038, vmacro12905, vmacro13284, vmacro14935, vmacro15320, vmacro15717, vmacro16213, vmacro16321, vmacro16327, vmacro16950, vmacro17479, vmacro18071, vmacro18187, vmacro18781, vmacro18915, vmacro20797, vmacro21321, vmacro21522, vmacro21666, vmacro21808, vmacro21824, vmacro21841, vmacro22188,
vmacro22382, vmacro22596, vmacro22640, vmacro22935, vmacro23322

Carbohydrate metabolism > trehalose metabolism (15):
- vmacro13868
- vmacro09904
- vmacro09228
- vmacro12948
- vmacro09415
- vmacro06559
- vmacro11524
- vmacro06792
- vmacro22586
- vmacro14105
- vmacro11974
- vmacro12681
- vmacro13153
- vmacro18607
- vmacro21239

Carbohydrate metabolism > oligosaccharide metabolism (10):
- vmacro01589
- vmacro02391
- vmacro05855
- vmacro07720
- vmacro07976
- vmacro09084
- vmacro11631
- vmacro16236
- vmacro16633
- vmacro19777

Carbohydrate metabolism > sorbitol metabolism (6):
- vmacro17418
- vmacro09865
- vmacro09867
- vmacro17419
- vmacro06747
- vmacro09866

Carbohydrate metabolism > mannose metabolism (8):
- vmacro00354
- vmacro00356
- vmacro00405
- vmacro05551
- vmacro13536
- vmacro17418
- vmacro17419
- vmacro18074

Carbohydrate metabolism > galactose metabolism (2):
vmacro07948, vmacro15172

Carbohydrate metabolism > ribose metabolism (1):
- vmacro11984

Carbohydrate metabolism > oxidative pentose phosphate pathway (19):
- vmacro01017
- vmacro01045
- vmacro01048
- vmacro01313
- vmacro01592
- vmacro05925
- vmacro05946
- vmacro06422
- vmacro06423
- vmacro06777
- vmacro10149
- vmacro10436
- vmacro10449
- vmacro11463
- vmacro12088
- vmacro12707
- vmacro12708
- vmacro13414
- vmacro18971

Identifier: 3
Child terms with annotated genes: Carbohydrate metabolism > sucrose metabolism (50); Carbohydrate metabolism > gluconeogenesis (6); Carbohydrate metabolism > fermentation (9); Carbohydrate metabolism > plastidial glycolysis (10); Carbohydrate metabolism > nucleotide sugar biosynthesis (45); Carbohydrate metabolism > starch metabolism (55); Carbohydrate metabolism > trehalose metabolism (15); Carbohydrate metabolism > oligosaccharide metabolism (10); Carbohydrate metabolism > sorbitol metabolism (6); Carbohydrate metabolism > mannose metabolism (8); Carbohydrate metabolism > galactose metabolism (2); Carbohydrate metabolism > ribose metabolism (1); Carbohydrate metabolism > oxidative pentose phosphate pathway (19)
